Methylglyoxal Metabolism in Marinospirillum celere DSM 18438
Subsystem of EMBL GEMs Marinospirillum celere DSM 18438, a genome-scale metabolic model of Marinospirillum celere DSM 18438. It holds 4 reactions and 4 genes.
The model file names no subsystems; reactions are grouped by the subsystem or pathway that their identifiers have in BiGG, VMH, KEGG or MetaCyc, so a group may be only a fragment of its pathway.

reaction | equation | compartment | EC | gene rule | PMID
MGSA: Methylglyoxal synthase | Dihydroxyacetone phosphate -> Methylglyoxal + Phosphate | cytosol | 4.2.3.3 | none (spontaneous) | -
LALDO3: L-Lactaldehyde:NADP+ 1-oxidoreductase | H+ + Methylglyoxal + NADPH -> L-Lactaldehyde + NADP+ | cytosol | 1.2.1.49 | - | -
LGTHL: Lactoylglutathione lyase | Reduced glutathione + Methylglyoxal -> (R)-S-Lactoylglutathione | cytosol | 4.4.1.5 | WP_091960665.1 or WP_091964555.1 | -
GLYOX: Hydroxyacylglutathione hydrolase | H2O + (R)-S-Lactoylglutathione -> Reduced glutathione + H+ + D-Lactate | cytosol | 3.1.2.6 | WP_091958801.1 or WP_091962409.1 | -

Genes: WP_091958801.1, WP_091962409.1, WP_091960665.1, WP_091964555.1